Glutathione metabolism in Ascochyta rabiei

Class: Sulfur metabolism. Proteins placed by automatic annotation (unreviewed entries).

Member: gamma-glutamyltransferase (EC 2.3.2.2); glutathione gamma-glutamate hydrolase (EC 3.4.19.13). Genes: ST47_g3409 (A0A163HTC4)
  an N-terminal (5-L-glutamyl)-[peptide] + an alpha-amino acid = 5-L-glutamyl amino acid + an N-terminal L-alpha-aminoacyl-[peptide] [RHEA:23904]
  an S-substituted glutathione + H2O = an S-substituted L-cysteinylglycine + L-glutamate [RHEA:59468]
  glutathione + H2O = L-cysteinylglycine + L-glutamate [RHEA:28807]
